Organism: Lactuca sativa
Source: MapMan bin assignment (PLAZA 5.0)

Genes assigned to this bin (1):
- Lsat_1_v5_gn_9_124801

MapMan bin: DNA damage response > DNA damage sensing and signalling > DNA damage checkpoint activation > 9-1-1 DNA damage sensor complex > component RAD9
Identifier: 14.1.3.2.1
Parent bin: DNA damage response > DNA damage sensing and signalling > DNA damage checkpoint activation > 9-1-1 DNA damage sensor complex
